Enterococcus faecium Dallas 1
=============================

Carbohydrate-active enzymes of this genome, by CAZy family (locus or protein name [GenBank protein]).
Taxonomy ID: 1352
Lineage: cellular organisms; Bacteria; Bacillati; Bacillota; Bacilli; Lactobacillales; Enterococcaceae; Enterococcus
Glycoside Hydrolases (GH) in 59 proteins; GlycosylTransferases (GT) in 27 proteins; Polysaccharide Lyases (PL) in 1 proteins; Carbohydrate Esterases (CE) in 4 proteins; Auxiliary Activitys (AA) in 1 proteins; Carbohydrate-Binding Modules (CBM) in 9 proteins

GH1
  I7089_14910 [QPQ44189.1]
  I7089_01755 (AscB) [QPQ43079.1]
  I7089_02900 [QPQ43293.1]
  I7089_04770 [QPQ43625.1]
  I7089_09300 [QPQ41938.1]
  I7089_00160 (LacG) [QPQ42780.1]
  I7089_01525 [QPQ43038.1]
  I7089_11060 [QPQ42268.1]
  I7089_01740 [QPQ43076.1]
  I7089_02945 [QPQ43301.1]
GH2
  I7089_07160 (UidA) [QPQ41530.1]
  I7089_07615 [QPQ41618.1]
GH3
  I7089_07165 [QPQ41531.1]
GH4
  I7089_04625 [QPQ43599.1]
  I7089_09305 [QPQ41939.1]
GH13
  I7089_06465 [QPQ43941.1]
  I7089_02125 (TreC) [QPQ43149.1]
  I7089_13605 [QPQ42713.1]
  I7089_01735 [QPQ43075.1]
GH23
  I7089_04870 (fragment) [QPQ43644.1]
  I7089_13325 [QPQ42664.1]
  I7089_00260 [QPQ42799.1]
  I7089_08680 [QPQ41821.1]
GH28
  I7089_12035 [QPQ42448.1]
  I7089_12065 [QPQ42453.1]
GH32
  I7089_14405 [QPQ44284.1]
  I7089_08630 [QPQ41813.1]
  I7089_08585 [QPQ41804.1]
GH36
  I7089_07620 [QPQ41619.1]
GH38
  I7089_12155 [QPQ42471.1]
GH43
  I7089_11350 [QPQ42323.1]
GH43+CBM91
  I7089_12045 [QPQ42450.1]
GH51
  I7089_11380 [QPQ42329.1]
  I7089_11355 [QPQ42324.1]
GH53+CBM61
  I7089_00175 [QPQ42783.1]
GH65
  I7089_01935 [QPQ43113.1]
  I7089_13570 [QPQ42706.1]
GH73
  I7089_13945 [QPQ44145.1]
  I7089_14175 [QPQ44239.1]
  I7089_07245 [QPQ41546.1]
  I7089_12980 [QPQ42600.1]
  I7089_13360 [QPQ42669.1]
  I7089_05420 [QPQ43747.1]
  I7089_02085 [QPQ43141.1]
GH73+CBM50
  I7089_06015 [QPQ43857.1]
GH73+CBM50+CBM50+CBM50+CBM50+CBM50+CBM50
  I7089_12310 [QPQ42499.1]
GH78
  I7089_06340 [QPQ43919.1]
GH85
  I7089_01080 (fragment) [QPQ42955.1]
GH88
  I7089_10160 [QPQ42102.1]
  I7089_10150 [QPQ42100.1]
GH92
  I7089_12170 [QPQ42474.1]
GH105
  I7089_01145 [QPQ42968.1]
  I7089_12070 [QPQ42454.1]
GH125
  I7089_12160 [QPQ42472.1]
GH154
  I7089_10155 [QPQ42101.1]
GH170
  I7089_03045 [QPQ43320.1]
  I7089_05935 [QPQ43842.1]
GH172
  I7089_03290 [QPQ43367.1]
GT1
  I7089_09175 (fragment) [QPQ41914.1]
  I7089_09180 (fragment) [QPQ41915.1]
GT2
  I7089_09165 [QPQ41912.1]
  I7089_03920 [QPQ43484.1]
  I7089_01840 [QPQ43095.1]
  I7089_03990 [QPQ43497.1]
  I7089_01325 [QPQ43003.1]
  I7089_02665 [QPQ43248.1]
  I7089_03910 [QPQ43482.1]
GT2+GT2
  I7089_03970 [QPQ43493.1]
GT4
  I7089_09170 [QPQ41913.1]
  I7089_04285 [QPQ43551.1]
  I7089_04280 [QPQ43550.1]
  I7089_09145 [QPQ41908.1]
  I7089_03995 [QPQ43498.1]
GT8
  I7089_06895 [QPQ41482.1]
  I7089_06890 [QPQ41481.1]
GT14
  I7089_04000 [QPQ43499.1]
GT28
  I7089_03740 (MurG) [QPQ43451.1]
GT32
  I7089_09150 [QPQ41909.1]
GT51
  I7089_06065 [QPQ43867.1]
  I7089_12140 [QPQ42468.1]
  I7089_09355 [QPQ41948.1]
GT119
  I7089_05620 [QPQ43787.1]
  I7089_06710 [QPQ43988.1]
  I7089_02690 [QPQ43253.1]
GTnc
  I7089_03915 [QPQ43483.1]
PL9
  I7089_02590 [QPQ43233.1]
CE4
  I7089_09720 [QPQ42016.1]
CE8
  I7089_12055 (fragment) [QPQ42452.1]
CE9
  I7089_05355 (NagA) [QPQ43734.1]
CE12
  I7089_12120 [QPQ42464.1]
AA10
  I7089_04205 [QPQ43535.1]
CBM34+GH13
  I7089_06620 [QPQ43972.1]
CBM50
  I7089_04975 [QPQ43664.1]
  I7089_05295 [QPQ43727.1]
  I7089_05755 [QPQ43809.1]
  I7089_02385 [QPQ43195.1]